Organism: Caldisericum exile AZM16c01. Proteins placed by automatic annotation (unreviewed entries).

Other members. Genes: CSE_01690 (A0A7U6GDA0)

Pathway: protein lipoylation via exogenous pathway (protein modification) in Caldisericum exile AZM16c01.
